Organism: Halopseudomonas phragmitis. Proteins placed by automatic annotation (unreviewed entries).

Sub-pathway: L-homoserine from L-aspartate
Step 1 of 3: aspartate kinase (EC 2.7.2.4). Genes: BVH74_10325 (A0A1V0B5B5)
  L-aspartate + ATP = 4-phospho-L-aspartate + ADP [RHEA:23776]
Step 2 of 3: aspartate-semialdehyde dehydrogenase (EC 1.2.1.11). Genes: asd (BVH74_14735, A0A1V0B7Q6)
  L-aspartate 4-semialdehyde + phosphate + NADP(+) = 4-phospho-L-aspartate + NADPH + H(+) [RHEA:24284]
Step 3 of 3: homoserine dehydrogenase (EC 1.1.1.3). Genes: BVH74_00750 (A0A1V0B0T6)
  L-homoserine + NAD(+) = L-aspartate 4-semialdehyde + NADH + H(+) [RHEA:15757]

Sub-pathway: O-succinyl-L-homoserine from L-homoserine
Step 1 of 1: homoserine O-succinyltransferase (EC 2.3.1.46). Genes: metXS (BVH74_05835, A0A1V0B334)
  L-homoserine + succinyl-CoA = O-succinyl-L-homoserine + CoA [RHEA:22008]

Sub-pathway: L-homocysteine from O-succinyl-L-homoserine
Step 1 of 1. Genes: metZ (BVH74_14675, A0A1V0B7L6)
  O-succinyl-L-homoserine + hydrogen sulfide = L-homocysteine + succinate [RHEA:27826]

Sub-pathway: L-methionine from L-homocysteine (MetE route)
Step 1 of 1: 5-methyltetrahydropteroyltriglutamate--homocysteine S-methyltransferase (EC 2.1.1.14). Genes: metE (BVH74_05770, A0A1V0B2X5)
  5-methyltetrahydropteroyltri-L-glutamate + L-homocysteine = tetrahydropteroyltri-L-glutamate + L-methionine [RHEA:21196]

Sub-pathway: L-methionine from L-homocysteine (MetH route)
Step 1 of 1: methionine synthase (EC 2.1.1.13). Genes: BVH74_12860 (A0A1V0B6K6)
  (6S)-5-methyl-5,6,7,8-tetrahydrofolate + L-homocysteine = (6S)-5,6,7,8-tetrahydrofolate + L-methionine [RHEA:11172]

Pathway: L-methionine biosynthesis via de novo pathway (amino-acid biosynthesis) in Halopseudomonas phragmitis.
